Organism: Nocardia farcinica IFM 10152. Proteins placed by automatic annotation (unreviewed entries).

Other members. Genes: rfbD (NFA_46380, Q5YQQ2)

Pathway: dTDP-L-rhamnose biosynthesis (carbohydrate biosynthesis) in Nocardia farcinica IFM 10152.
